Organism: Elaphomyces granulatus. Proteins placed by automatic annotation (unreviewed entries).

Sub-pathway: allantoate from (S)-allantoin
Step 1 of 1: allantoinase (EC 3.5.2.5). Genes: Egran_02107 (A0A232M142)
  (S)-allantoin + H2O = allantoate + H(+) [RHEA:17029]

Pathway: (S)-allantoin degradation (nitrogen metabolism) in Elaphomyces granulatus.
